Organism: Yersinia pseudotuberculosis IP 32953. Proteins placed by automatic annotation (unreviewed entries).

Sub-pathway: coproporphyrinogen-III from 5-aminolevulinate
Step 1 of 4: porphobilinogen synthase (EC 4.2.1.24). Genes: hemB (YPTB0262, Q66FS3)
  2 5-aminolevulinate = porphobilinogen + 2 H2O + H(+) [RHEA:24064]
Step 3 of 4: uroporphyrinogen-III synthase (EC 4.2.1.75). Genes: hemD (YPTB0183, Q66G01)
  hydroxymethylbilane = uroporphyrinogen III + H2O [RHEA:18965]

Sub-pathway: protoporphyrinogen-IX from coproporphyrinogen-III (AdoMet route)
Step 1 of 1: coproporphyrinogen dehydrogenase (EC 1.3.98.3). Genes: hemN (YPTB0021, Q66GG1)
  coproporphyrinogen III + 2 S-adenosyl-L-methionine = protoporphyrinogen IX + 2 5'-deoxyadenosine + 2 L-methionine + 2 CO2 [RHEA:15425]

Sub-pathway: protoporphyrin-IX from protoporphyrinogen-IX
Step 1 of 1: protoporphyrinogen IX dehydrogenase (quinone) (EC 1.3.5.3). Genes: hemG (YPTB0271, Q66FR4)
  protoporphyrinogen IX + 3 a menaquinone = protoporphyrin IX + 3 a menaquinol [RHEA:27409]
  protoporphyrinogen IX + 3 a ubiquinone = protoporphyrin IX + 3 a ubiquinol [RHEA:63936]
  protoporphyrinogen IX + 3 a quinone = protoporphyrin IX + 3 a quinol [RHEA:65032]

Pathway: protoporphyrin-IX biosynthesis (porphyrin-containing compound metabolism) in Yersinia pseudotuberculosis IP 32953.
